Protein homeostasis > ubiquitin-proteasome system > ubiquitin-fold protein conjugation > ubiquitin conjugation (ubiquitylation) > ubiquitin-ligase E3 activities > U-Box E3 ligase activities > bifunctional co-chaperone and E3 ubiquitin ligase (CHIP)
Phyllostachys edulis, MapMan bin assignment (PLAZA 5.0)

Identifier: 19.2.2.1.4.2.3
Parent bin: Protein homeostasis > ubiquitin-proteasome system > ubiquitin-fold protein conjugation > ubiquitin conjugation (ubiquitylation) > ubiquitin-ligase E3 activities > U-Box E3 ligase activities

Genes assigned to this bin (6):
PH02Gene04759, PH02Gene07653, PH02Gene25744, PH02Gene37600, PH02Gene43585, PH02Gene43830
